# Amino acid metabolism > degradation > arginine > urease

Organism: Salvia bowleyana
Source: MapMan bin assignment (PLAZA 5.0)

Genes assigned to this bin (1):
- SalBow2G1962

Identifier: 4.2.1.2
Parent bin: Amino acid metabolism > degradation > arginine
